Reactions with no subsystem in unclassified Blautia (metagenomic species pangenome msp_0933) (part 2 of 2)
Subsystem of Gut microbiome atlas model msp_0933, a genome-scale metabolic model of unclassified Blautia (metagenomic species pangenome msp_0933). It holds 422 reactions.

208. anteisoheptadecanoyl-1-acylglycerol-3-phosphate O-acyltransferase, EC 2.3.1.51
   fa12coa + 1-anteisoheptadecanoyl-sn-glycerol 3-phosphate -> CoA + 1,2-dianteisoheptadecanoyl-sn-glycerol 3-phosphate  (cytosol)

209. FACOAL170(ISO), EC 6.2.1.3
   ATP + CoA + H+ + fa11 -> PPi + AMP + fa11coa  (cytosol)

210. isoheptadecanoyl-glycerol-3-phosphate O-acyltransferase, EC 2.3.1.15
   Glycerol-3-phosphate + fa11coa -> CoA + 1-isoheptadecanoyl-sn-glycerol 3-phosphate  (cytosol)

211. isoheptadecanoyl-1-acylglycerol-3-phosphate O-acyltransferase, EC 2.3.1.51
   fa11coa + 1-isoheptadecanoyl-sn-glycerol 3-phosphate -> CoA + 1,2-diisoheptadecanoyl-sn-glycerol 3-phosphate  (cytosol)

212. tetradecanoyl-ACP:[acyl-carrier-protein] transferase, EC 2.3.1.1
   CoA + Myristoyl-ACP <-> Myristoyl-CoA + ACP  (cytosol)

213. myristoyl-glycerol-3-phosphate O-acyltransferase, EC 2.3.1.15
   Glycerol-3-phosphate + Myristoyl-CoA -> CoA + 1-tetradecanoyl-sn-glycerol 3-phosphate  (cytosol)

214. 1-tetradecanoyl-sn-glycerol 3-phosphate O-acyltransferase (n-C14:0), EC 2.3.1.51
   Myristoyl-ACP + 1-tetradecanoyl-sn-glycerol 3-phosphate -> ACP + 1,2-ditetradecanoyl-sn-glycerol 3-phosphate  (cytosol)

215. 1-tetradec-7-enoyl-sn-glycerol 3-phosphate O-acyltransferase (n-C14:1), EC 2.3.1.51
   Tetradecenoyl-ACP + 1-tetradec-7-enoyl-sn-glycerol 3-phosphate <-> ACP + 1,2-ditetradec-7-enoyl-sn-glycerol 3-phosphate  (cytosol)

216. 1-octadec-7-enoyl-sn-glycerol 3-phosphate O-acyltransferase (n-C18:1), EC 2.3.1.51
   Octadecenoyl-ACP + 1-octadec-11-enoyl-sn-glycerol 3-phosphate <-> ACP + 1,2-dioctadec-11-enoyl-sn-glycerol 3-phosphate  (cytosol)

217. glycerol-3-phosphate acyltransferase (C14:1), EC 2.3.1.15
   Glycerol-3-phosphate + Tetradecenoyl-ACP <-> ACP + 1-tetradec-7-enoyl-sn-glycerol 3-phosphate  (cytosol)

218. glycerol-3-phosphate acyltransferase (C18:1), EC 2.3.1.15
   Glycerol-3-phosphate + Octadecenoyl-ACP <-> ACP + 1-octadec-11-enoyl-sn-glycerol 3-phosphate  (cytosol)

219. Lysophospholipase L1 (2-acylglycerophosphotidate, n-C18:1) (periplasm), EC 3.1.1.5
   H2O + 1-octadec-11-enoyl-sn-glycerol 3-phosphate -> H+ + Glycerol-3-phosphate + octadecenoate  (cytosol)

220. glycerol-3-phosphate acyltransferase (C12:0), EC 2.3.1.15
   Glycerol-3-phosphate + Dodecanoyl-ACP -> ACP + 1-dodecanoyl-sn-glycerol 3-phosphate  (cytosol)

221. 1-tetradecanoyl-sn-glycerol 3-phosphate O-acyltransferase (n-C12:0), EC 2.3.1.51
   Dodecanoyl-ACP + 1-dodecanoyl-sn-glycerol 3-phosphate -> ACP + 1,2-didodecanoyl-sn-glycerol 3-phosphate  (cytosol)

222. Lysophospholipase L1 (2-acylglycerophosphotidate, n-C12:0) (periplasm), EC 3.1.1.5
   H2O + 1-dodecanoyl-sn-glycerol 3-phosphate -> H+ + Glycerol-3-phosphate + ddca  (cytosol)

223. glycerol-3-phosphate acyltransferase (C14:0), EC 2.3.1.15
   Glycerol-3-phosphate + Myristoyl-ACP -> ACP + 1-tetradecanoyl-sn-glycerol 3-phosphate  (cytosol)

224. Lysophospholipase L1 (2-acylglycerophosphotidate, n-C14:0) (periplasm), EC 3.1.1.5
   H2O + 1-tetradecanoyl-sn-glycerol 3-phosphate -> H+ + Glycerol-3-phosphate + Myristic acid  (cytosol)

225. glycerol-3-phosphate acyltransferase (C16:0), EC 2.3.1.15
   Glycerol-3-phosphate + Palmitoyl-ACP -> ACP + 1-hexadecanoyl-sn-glycerol 3-phosphate  (cytosol)

226. 1-hexadecanoyl-sn-glycerol 3-phosphate O-acyltransferase (n-C16:0), EC 2.3.1.51
   Palmitoyl-ACP + 1-hexadecanoyl-sn-glycerol 3-phosphate -> ACP + 1,2-dihexadecanoyl-sn-glycerol 3-phosphate  (cytosol)

227. Lysophospholipase L1 (2-acylglycerophosphotidate, n-C16:0) (periplasm), EC 3.1.1.5
   H2O + 1-hexadecanoyl-sn-glycerol 3-phosphate -> H+ + Glycerol-3-phosphate + Palmitate  (cytosol)

228. glycerol-3-phosphate acyltransferase (C16:1), EC 2.3.1.15
   Glycerol-3-phosphate + Hexadecenoyl-ACP -> ACP + 1-hexadec-9-enoyl-sn-glycerol 3-phosphate  (cytosol)

229. 1-hexadec-7-enoyl-sn-glycerol 3-phosphate O-acyltransferase (n-C16:1), EC 2.3.1.51
   Hexadecenoyl-ACP + 1-hexadec-9-enoyl-sn-glycerol 3-phosphate -> ACP + 1,2-dihexadec-9-enoyl-sn-glycerol 3-phosphate  (cytosol)

230. Lysophospholipase L1 (2-acylglycerophosphotidate, n-C16:1) (periplasm), EC 3.1.1.5
   H2O + 1-hexadec-9-enoyl-sn-glycerol 3-phosphate -> H+ + Glycerol-3-phosphate + hexadecenoate  (cytosol)

231. glycerol-3-phosphate acyltransferase (C18:0), EC 2.3.1.15
   Glycerol-3-phosphate + Octadecanoyl-ACP -> ACP + 1-octadecanoyl-sn-glycerol 3-phosphate  (cytosol)

232. 1-octadecanoyl-sn-glycerol 3-phosphate O-acyltransferase (n-C18:0), EC 2.3.1.51
   Octadecanoyl-ACP + 1-octadecanoyl-sn-glycerol 3-phosphate -> ACP + 1,2-dioctadecanoyl-sn-glycerol 3-phosphate  (cytosol)

233. Lysophospholipase L1 (2-acylglycerophosphotidate, n-C18:0) (periplasm), EC 3.1.1.5
   H2O + 1-octadecanoyl-sn-glycerol 3-phosphate -> H+ + Glycerol-3-phosphate + ocdca  (cytosol)

234. palmitoyl-glycerol-3-phosphate O-acyltransferase, EC 2.3.1.15
   Glycerol-3-phosphate + Palmitoyl-CoA -> CoA + 1-hexadecanoyl-sn-glycerol 3-phosphate  (cytosol)

235. palmitoyl-1-acylglycerol-3-phosphate O-acyltransferase, EC 2.3.1.51
   Palmitoyl-CoA + 1-hexadecanoyl-sn-glycerol 3-phosphate -> CoA + 1,2-dihexadecanoyl-sn-glycerol 3-phosphate  (cytosol)

236. fatty-acid-CoA ligase (octadecanoate transport via vectoral Co-A coupling), EC 6.2.1.3
   ATP + CoA + H+ + ocdca -> PPi + AMP + strcoa  (cytosol)

237. stearoyl-1-acylglycerol-3-phosphate O-acyltransferase, EC 2.3.1.51
   strcoa + 1-octadecanoyl-sn-glycerol 3-phosphate -> CoA + 1,2-dioctadecanoyl-sn-glycerol 3-phosphate  (cytosol)

238. fatty-acid-CoA ligase (hexadecenoate transport via vectoral Co-A coupling), EC 6.2.1.3
   ATP + CoA + H+ + hexadecenoate -> PPi + AMP + Hexadecenoyl-CoA  (cytosol)

239. myristoyl-1-acylglycerol-3-phosphate O-acyltransferase, EC 2.3.1.51
   Myristoyl-CoA + 1-tetradecanoyl-sn-glycerol 3-phosphate -> CoA + 1,2-ditetradecanoyl-sn-glycerol 3-phosphate  (cytosol)

240. fatty-acid-CoA ligase (dodecanoate transport via vectoral Co-A coupling), EC 6.2.1.3
   ATP + CoA + H+ + ddca -> PPi + AMP + Lauroyl-CoA  (cytosol)

241. fatty-acid-CoA ligase (octadecenoate transport via vectoral Co-A coupling), EC 6.2.1.3
   ATP + CoA + H+ + octadecenoate -> PPi + AMP + Octadecenoyl-CoA  (cytosol)

242. Lysophospholipase L1 (2-acylglycerophosphotidate, n-C14:1) (periplasm), EC 3.1.1.5
   H2O + 1-tetradec-7-enoyl-sn-glycerol 3-phosphate -> H+ + Glycerol-3-phosphate + tetradecenoate  (cytosol)

243. fatty-acid-CoA ligase (tetradecenoate transport via vectoral Co-A coupling), EC 6.2.1.3
   ATP + CoA + H+ + tetradecenoate -> PPi + AMP + Tetradecenoyl-CoA  (cytosol)

244. cysteine synthase (Thiosulfate), EC 4.2.99.8, 2.5.1.47, 2.5.1.49
   H2S2O3 + O-Acetyl-L-serine + trdrd -> Acetate + Sulfite + L-Cysteine + trdox  (cytosol)

245. Chloride:hydrogen-peroxide oxidoreductase, EC 1.11.1.10
   H2O2 + 2 Cl- + 2 RH <-> 2 H2O + 2 RCl  (cytosol)

246. chloride:hydrogen-peroxide oxidoreductase, EC 1.11.1.10
   H2O2 + Cl- + RH <-> 2 H2O + RCl  (cytosol)

247. rxn05778, EC 1.4.1.1, 1.4.1.2, 1.4.1.3, 1.4.1.4, 1.4.1.5, 1.4.1.7, 1.4.1.8, 1.4.1.9, 1.4.1.10, 1.4.1.12, 1.4.1.15, 1.4.1.19, 1.4.1.20
   NADH + NH3 + 2-Oxo acid -> H2O + NAD + alpha-Amino acid  (cytosol)

248. rxn05779, EC 1.4.1.1, 1.4.1.2, 1.4.1.3, 1.4.1.4, 1.4.1.5, 1.4.1.7, 1.4.1.8, 1.4.1.9, 1.4.1.10, 1.4.1.12, 1.4.1.15, 1.4.1.19, 1.4.1.20
   NADPH + NH3 + 2-Oxo acid -> H2O + NADP + alpha-Amino acid  (cytosol)

249. Acyl-CoA hydrolase, EC 3.1.2.18, 3.1.2.19, 3.1.2.20
   H2O + Acyl-CoA -> CoA + Carboxylic acid + H+  (cytosol)

250. Aldehyde:NAD+ oxidoreductase, EC 1.2.1.3
   H2O + NAD + RCHO -> NADH + Carboxylic acid + 2 H+  (cytosol)

251. Secondary_alcohol:NAD+ oxidoreductase, EC 1.1.1.1
   NADH + H+ + Ketone -> NAD + Secondary alcohol  (cytosol)

252. Orthophosphoric-monoester phosphohydrolase (alkaline optimum), EC 3.1.3.1, 3.1.3.2
   H2O + Phosphate monoester -> Phosphate + Alcohol + H+  (cytosol)

253. Dethiobiotin:sulfur sulfurtransferase, EC 2.8.1.6
   2 S-Adenosyl-L-methionine + S + Dethiobiotin -> 2 L-Methionine + BIOT + 2 5'-Deoxyadenosine  (cytosol)

254. Formate acetyltransferase-glycine, EC 1.97.1.4
   S-Adenosyl-L-methionine + Dihydroflavodoxin + [Formate C-acetyltransferase]-glycine <-> L-Methionine + 5'-Deoxyadenosine + Flavodoxin semiquinone + [Formate C-acetyltransferase]-glycin-2-yl radical  (cytosol)

255. L-Histidinal:NAD+ oxidoreductase, EC 1.1.1.23
   2 NADH + H+ + L-Histidine -> H2O + 2 NAD + L-Histidinal  (cytosol)

256. 2-Lysophosphatidylcholine acylhydrolase, EC 3.1.1.5
   2 H2O + Lecithin -> 2 Carboxylic acid + 2 H+ + Glycerophosphocholine  (cytosol)

257. acyl-[acyl-carrier-protein]:NAD+ oxidoreductase, EC 1.3.1.9
   NADH + H+ + trans-2,3-Dehydroacyl-[acyl-carrier protein] -> NAD + Acyl-[acyl-carrier protein]  (cytosol)

258. NADH:ubiquinone oxidoreductase, EC 1.6.5.3
   NADH + H+ + Q -> NAD + QH2  (cytosol)

259. 1-Haloalkane halidohydrolase, EC 3.8.1.5
   H2O + 1-Haloalkane <-> H+ + 1-Alcohol + Halide  (cytosol)

260. ATP:N-acyl-D-mannosamine 6-phosphotransferase, EC 2.7.1.60
   ATP + N-Acyl-D-mannosamine -> ADP + N-Acyl-D-mannosamine 6-phosphate  (cytosol)

261. N-Acyl-D-glucosamine 6-phosphate 2-epimerase, EC 5.1.3.9
   N-Acyl-D-mannosamine 6-phosphate <-> N-Acyl-D-glucosamine 6-phosphate  (cytosol)

262. 1,2-Diacyl-sn-glycerol acylhydrolase, EC 3.1.1.3
   H2O + 1,2-Diacyl-sn-glycerol -> Carboxylic acid + H+ + 2-Glyceride  (cytosol)

263. rxn06285, EC 2.1.1.72
   S-Adenosyl-L-methionine + DNA adenine -> S-Adenosyl-homocysteine + H+ + DNA 6-methylaminopurine  (cytosol)

264. tRNA-uridine uracilmutase, EC 5.4.99.12
   tRNA uridine -> tRNA pseudouridine  (cytosol)

265. alpha-L-fucoside fucohydrolase, EC 3.2.1.51
   H2O + alpha-L-Fucoside -> Alcohol + L-Fucose  (cytosol)

266. tRNA-guanine:queuine tRNA-ribosyltransferase, EC 2.4.2.29
   Base Q + tRNA guanine -> H+ + Guanine + tRNA queuine  (cytosol)

267. NADH:protein-disulfide oxidoreductase, EC 1.8.1.8
   NAD + Protein dithiol -> NADH + H+ + Protein disulfide  (cytosol)

268. NADPH:protein-disulfide oxidoreductase, EC 1.8.1.8
   NADP + Protein dithiol <-> NADPH + H+ + Protein disulfide  (cytosol)

269. S-(2-Hydroxyacyl)glutathione hydrolase, EC 3.1.2.6
   H2O + S-(2-Hydroxyacyl)glutathione -> GSH + 2-Hydroxy carboxylate  (cytosol)

270. arsenate reductase, EC 1.20.4.1
   2 GSH + 2 H+ + Arsenate <-> H2O + Oxidized glutathione + Arsenite  (cytosol)

271. Aminoacyl-tRNA aminoacylhydrolase, EC 3.1.1.29
   H2O + N-Substituted aminoacyl-tRNA -> H+ + tRNA + N-Substituted amino acid  (cytosol)

272. 2'-Deoxyribonucleoside diphosphate:oxidized-thioredoxin, EC 1.17.4.1
   trdrd + Ribonucleoside diphosphate -> H2O + 2'-Deoxyribonucleoside diphosphate + trdox  (cytosol)

273. 2'-Deoxyribonucleoside triphosphate:oxydized-thioredoxin, EC 1.17.4.2
   Ribonucleoside triphosphate + trdrd -> H2O + 2'-Deoxyribonucleoside triphosphate + trdox  (cytosol)

274. Digalactosyl-diacylglycerol galactohydrolase, EC 3.2.1.22
   H2O + DGDG -> Galactose + MGDG  (cytosol)

275. D-Galactosyl-N-acetyl-D-galactosaminyl-(N-acetylneuraminyl)-D-, EC 3.2.1.23
   H2O + GM1 -> Galactose + GM2  (cytosol)

276. Cyanoglycoside glucohydrolase, EC 3.2.1.21
   H2O + Cyanoglycoside -> D-Glucose + Cyanohydrin  (cytosol)

277. rxn06889, EC 1.1.1.1
   cis-3-Chloro-2-propene-1-ol -> 2 H+ + cis-3-Chloroallyl aldehyde  (cytosol)

278. rubredoxin:superoxide oxidoreductase, EC 1.15.1.2
   2 H+ + O2- + Reduced rubredoxin <-> H2O2 + Oxidized rubredoxin  (cytosol)

279. rxn07056, EC 3.5.1.1, 3.5.1.2, 3.5.1.3, 3.5.1.4, 3.5.1.5, 3.5.1.6, 3.5.1.12, 3.5.1.19, 3.5.1.20, 3.5.1.29, 3.5.1.30, 3.5.1.35, 3.5.1.38, 3.5.1.42, 3.5.1.43, 3.5.1.44
   H2O + Amide -> NH3 + Carboxylic acid  (cytosol)

280. rxn07059, EC 3.5.3.5, 3.5.3.6, 3.5.3.9, 3.5.3.12, 3.5.3.13
   NH3 + Amide -> H2O + H+ + Amidines  (cytosol)

281. rxn07846, EC 4.6.1.-
   2 GTP <-> 2 PPi + cdiGMP  (cytosol)

282. cyclic bis(3->5')diguanylate 3-guanylylhydrolase, EC 3.1.4.52
   H2O + cdiGMP <-> 5'-Phosphoguanylyl(3'->5')guanosine  (cytosol)

283. 3-oxoacyl-[acyl-carrier-protein] reductase (n-C12:1), EC 1.1.1.100
   NADPH + H+ + 3-oxo-cis-dodec-5-enoyl-[acyl-carrier protein] -> NADP + (R)-3-hydroxy-cis-dodec-5-enoyl-[acyl-carrier protein]  (cytosol)

284. 3-oxoacyl-[acyl-carrier-protein] reductase (n-C14:1), EC 1.1.1.100
   NADPH + H+ + 3-oxo-cis-myristol-7-eoyl-[acyl-carrier protein] -> NADP + (R)-3-hydroxy-cis-myristol-7-eoyl-[acyl-carrier protein]  (cytosol)

285. 3-oxoacyl-[acyl-carrier-protein] reductase (n-C16:1), EC 1.1.1.100
   NADPH + H+ + 3-oxo-cis-palm-9-eoyl-[acyl-carrier protein] -> NADP + (R)-3-hydroxy-cis-palm-9-eoyl-[acyl-carrier protein]  (cytosol)

286. 3-oxoacyl-[acyl-carrier-protein] reductase (n-C18:0), EC 1.1.1.100
   NADPH + H+ + 3-Oxooctadecanoyl-[acyl-carrier protein] -> NADP + R-3-Hydroxyoctadecanoyl-acyl-carrierprotein-  (cytosol)

287. 3-oxoacyl-[acyl-carrier-protein] reductase (n-C18:1), EC 1.1.1.100
   NADPH + H+ + 3-oxo-cis-vacc-11-enoyl-[acyl-carrier protein] -> NADP + (R)-3-hydroxy-cis-vacc-11-enoyl-[acyl-carrier protein]  (cytosol)

288. 3-oxoacyl-[acyl-carrier-protein] reductase (n-C4:0), EC 1.1.1.100
   NADPH + H+ + Acetoacetyl-ACP -> NADP + (R)-3-Hydroxyacyl-[acyl-carrier protein]  (cytosol)

289. Biotin synthase, EC 2.8.1.6
   S-Adenosyl-L-methionine + S + Dethiobiotin -> L-Methionine + H+ + BIOT + 5'-Deoxyadenosine  (cytosol)

290. diacylglycerol kinase (n-C12:0), EC 2.7.1.107
   ATP + 1,2-Diacyl-sn-glycerol didodecanoyl -> ADP + 1,2-didodecanoyl-sn-glycerol 3-phosphate  (cytosol)

291. diacylglycerol kinase (n-C14:0), EC 2.7.1.107
   ATP + 1,2-Diacyl-sn-glycerol ditetradecanoyl -> ADP + 1,2-ditetradecanoyl-sn-glycerol 3-phosphate  (cytosol)

292. diacylglycerol kinase (n-C14:1), EC 2.7.1.107
   ATP + 1,2-Diacyl-sn-glycerol ditetradec-7-enoyl -> ADP + 1,2-ditetradec-7-enoyl-sn-glycerol 3-phosphate  (cytosol)

293. diacylglycerol kinase (n-C16:0), EC 2.7.1.107
   ATP + 1,2-Diacyl-sn-glycerol dihexadecanoyl -> ADP + 1,2-dihexadecanoyl-sn-glycerol 3-phosphate  (cytosol)

294. diacylglycerol kinase (n-C16:1), EC 2.7.1.107
   ATP + 1,2-Diacyl-sn-glycerol dihexadec-9-enoyl -> ADP + 1,2-dihexadec-9-enoyl-sn-glycerol 3-phosphate  (cytosol)

295. diacylglycerol kinase (n-C18:0), EC 2.7.1.107
   ATP + 1,2-Diacyl-sn-glycerol dioctadecanoyl -> ADP + 1,2-dioctadecanoyl-sn-glycerol 3-phosphate  (cytosol)

296. diacylglycerol kinase (n-C18:1), EC 2.7.1.107
   ATP + 1,2-Diacyl-sn-glycerol dioctadec-11-enoyl -> ADP + 1,2-dioctadec-11-enoyl-sn-glycerol 3-phosphate  (cytosol)

297. enoyl-[acyl-carrier-protein] reductase (NADH) (n-C12:1), EC 1.3.1.9
   NADH + H+ + trans-3-cis-5-dodecenoyl-[acyl-carrier protein] -> NAD + cis-dodec-5-enoyl-[acyl-carrier protein]  (cytosol)

298. enoyl-[acyl-carrier-protein] reductase (NADH) (n-C14:1), EC 1.3.1.9
   NADH + H+ + trans-3-cis-7-myristoleoyl-[acyl-carrier protein] -> NAD + Tetradecenoyl-ACP  (cytosol)

299. enoyl-[acyl-carrier-protein] reductase (NADH) (n-C16:1), EC 1.3.1.9
   NADH + H+ + trans-3-cis-9-palmitoleoyl-[acyl-carrier protein] -> NAD + Hexadecenoyl-ACP  (cytosol)

300. enoyl-[acyl-carrier-protein] reductase (NADH) (n-C18:0), EC 1.3.1.9
   NADH + H+ + trans-octadec-2-enoyl-[acyl-carrier protein] -> NAD + Octadecanoyl-ACP  (cytosol)

301. enoyl-[acyl-carrier-protein] reductase (NADH) (n-C18:1), EC 1.3.1.9
   NADH + H+ + trans-3-cis-11-vacceoyl-[acyl-carrier protein] -> NAD + Octadecenoyl-ACP  (cytosol)

302. fatty-acid-CoA ligase (decanoate transport via vectoral Co-A coupling), EC 6.2.1.3
   ATP + CoA + H+ + Decanoate -> PPi + AMP + Decanoyl-CoA  (cytosol)

303. fatty-acid-CoA ligase (hexanoate transport via vectoral Co-A coupling), EC 6.2.1.3
   ATP + CoA + H+ + Hexanoate -> PPi + AMP + Hexanoyl-CoA  (cytosol)

304. fatty-acid-CoA ligase (octanoate transport via vectoral Co-A coupling), EC 6.2.1.3
   ATP + CoA + H+ + octanoate -> PPi + AMP + Octanoyl-CoA  (cytosol)

305. Lysophospholipase L1 (2-acylglycerophosphoethanolamine, n-C12:0) (periplasm), EC 3.1.1.5
   H2O + 1-Acyl-sn-glycero-3-phosphoethanolamine dodecanoyl -> H+ + Glycerophosphoethanolamine + ddca  (cytosol)

306. Lysophospholipase L1 (2-acylglycerophosphoethanolamine, n-C14:0) (periplasm), EC 3.1.1.5
   H2O + 1-Acyl-sn-glycero-3-phosphoethanolamine tetradecanoyl -> H+ + Glycerophosphoethanolamine + Myristic acid  (cytosol)

307. Lysophospholipase L1 (2-acylglycerophosphoethanolamine, n-C14:1) (periplasm), EC 3.1.1.5
   H2O + 1-Acyl-sn-glycero-3-phosphoethanolamine tetradec-7-enoyl -> H+ + Glycerophosphoethanolamine + tetradecenoate  (cytosol)

308. Lysophospholipase L1 (2-acylglycerophosphoethanolamine, n-C16:0) (periplasm), EC 3.1.1.5
   H2O + 1-Acyl-sn-glycero-3-phosphoethanolamine hexadecanoyl -> H+ + Palmitate + Glycerophosphoethanolamine  (cytosol)

309. Lysophospholipase L1 (2-acylglycerophosphoethanolamine, n-C16:1) (periplasm), EC 3.1.1.5
   H2O + 1-Acyl-sn-glycero-3-phosphoethanolamine hexadec-9-enoyl -> H+ + Glycerophosphoethanolamine + hexadecenoate  (cytosol)

310. Lysophospholipase L1 (2-acylglycerophosphoethanolamine, n-C18:0) (periplasm), EC 3.1.1.5
   H2O + H+ + L-2-Lysophosphatidylethanolamine -> Glycerophosphoethanolamine + ocdca  (cytosol)

311. Lysophospholipase L1 (2-acylglycerophosphoethanolamine, n-C18:1) (periplasm), EC 3.1.1.5
   H2O + L-2-Lysophosphatidylethanolamine -> H+ + Glycerophosphoethanolamine + octadecenoate  (cytosol)

312. Lysophospholipase L1 (2-acylglycerophosphoglycerol, n-C12:0) (periplasm), EC 3.1.1.5
   H2O + 1-Acyl-sn-glycero-3-phosphoglycerol dodecanoyl -> H+ + ddca + Glycerophosphoglycerol  (cytosol)

313. Lysophospholipase L1 (2-acylglycerophosphoglycerol, n-C14:0) (periplasm), EC 3.1.1.5
   H2O + 1-Acyl-sn-glycero-3-phosphoglycerol tetradecanoyl -> H+ + Glycerophosphoglycerol + Myristic acid  (cytosol)

314. Lysophospholipase L1 (2-acylglycerophosphoglycerol, n-C14:1) (periplasm), EC 3.1.1.5
   H2O + 1-Acyl-sn-glycero-3-phosphoglycerol tetradec-7-enoyl -> H+ + Glycerophosphoglycerol + tetradecenoate  (cytosol)

315. Lysophospholipase L1 (2-acylglycerophosphoglycerol, n-C16:0) (periplasm), EC 3.1.1.5
   H2O + 1-Acyl-sn-glycero-3-phosphoglycerol hexadecanoyl -> H+ + Palmitate + Glycerophosphoglycerol  (cytosol)

316. Lysophospholipase L1 (2-acylglycerophosphoglycerol, n-C16:1) (periplasm), EC 3.1.1.5
   H2O + 1-Acyl-sn-glycero-3-phosphoglycerol hexadec-9-enoyl -> H+ + Glycerophosphoglycerol + hexadecenoate  (cytosol)

317. Lysophospholipase L1 (2-acylglycerophosphoglycerol, n-C18:0) (periplasm), EC 3.1.1.5
   H2O + 1-Acyl-sn-glycero-3-phosphoglycerol octadecanoyl -> H+ + ocdca + Glycerophosphoglycerol  (cytosol)

318. Lysophospholipase L1 (2-acylglycerophosphoglycerol, n-C18:1) (periplasm), EC 3.1.1.5
   H2O + 1-Acyl-sn-glycero-3-phosphoglycerol octadec-11-enoyl -> H+ + Glycerophosphoglycerol + octadecenoate  (cytosol)

319. Lysophospholipase L2 (2-acylglycerophosphotidate, n-C12:0), EC 3.1.1.5
   H2O + 2-dodecanoyl-sn-glycerol 3-phosphate -> H+ + Glycerol-3-phosphate + ddca  (cytosol)

320. Lysophospholipase L2 (2-acylglycerophosphotidate, n-C14:0), EC 3.1.1.5
   H2O + 2-tetradecanoyl-sn-glycerol 3-phosphate -> H+ + Glycerol-3-phosphate + Myristic acid  (cytosol)

321. Lysophospholipase L2 (2-acylglycerophosphotidate, n-C14:1), EC 3.1.1.5
   H2O + 2-tetradec-7-enoyl-sn-glycerol 3-phosphate -> H+ + Glycerol-3-phosphate + tetradecenoate  (cytosol)

322. Lysophospholipase L2 (2-acylglycerophosphotidate, n-C16:0), EC 3.1.1.5
   H2O + 2-hexadecanoyl-sn-glycerol 3-phosphate -> H+ + Glycerol-3-phosphate + Palmitate  (cytosol)

323. Lysophospholipase L2 (2-acylglycerophosphotidate, n-C16:1), EC 3.1.1.5
   H2O + 2-hexadec-9-enoyl-sn-glycerol 3-phosphate -> H+ + Glycerol-3-phosphate + hexadecenoate  (cytosol)

324. Lysophospholipase L2 (2-acylglycerophosphotidate, n-C18:0), EC 3.1.1.5
   H2O + 2-octadecanoyl-sn-glycerol 3-phosphate -> H+ + Glycerol-3-phosphate + ocdca  (cytosol)

325. Lysophospholipase L2 (2-acylglycerophosphotidate, n-C18:1), EC 3.1.1.5
   H2O + 2-octadec-11-enoyl-sn-glycerol 3-phosphate -> H+ + Glycerol-3-phosphate + octadecenoate  (cytosol)

326. Lysophospholipase L2 (2-acylglycerophosphoethanolamine, n-C12:0), EC 3.1.1.5
   H2O + 2-Acyl-sn-glycero-3-phosphoethanolamine dodecanoyl -> H+ + Glycerophosphoethanolamine + ddca  (cytosol)

327. Lysophospholipase L2 (2-acylglycerophosphoethanolamine, n-C14:0), EC 3.1.1.5
   H2O + 2-Acyl-sn-glycero-3-phosphoethanolamine tetradecanoyl -> H+ + Glycerophosphoethanolamine + Myristic acid  (cytosol)

328. Lysophospholipase L2 (2-acylglycerophosphoethanolamine, n-C14:1), EC 3.1.1.5
   H2O + 2-Acyl-sn-glycero-3-phosphoethanolamine tetradec-7-enoyl -> H+ + Glycerophosphoethanolamine + tetradecenoate  (cytosol)

329. Lysophospholipase L2 (2-acylglycerophosphoethanolamine, n-C16:0), EC 3.1.1.5
   H2O + 2-Acyl-sn-glycero-3-phosphoethanolamine (n-C16:0) -> H+ + Palmitate + Glycerophosphoethanolamine  (cytosol)

330. Lysophospholipase L2 (2-acylglycerophosphoethanolamine, n-C16:1), EC 3.1.1.5
   H2O + 2-Acyl-sn-glycero-3-phosphoethanolamine hexadec-9-enoyl -> H+ + Glycerophosphoethanolamine + hexadecenoate  (cytosol)

331. Lysophospholipase L2 (2-acylglycerophosphoethanolamine, n-C18:0), EC 3.1.1.5
   H2O + 2-Acyl-sn-glycero-3-phosphoethanolamine (n-C18:0) -> H+ + Glycerophosphoethanolamine + ocdca  (cytosol)

332. Lysophospholipase L2 (2-acylglycerophosphoethanolamine, n-C18:1), EC 3.1.1.5
   H2O + 2-Acyl-sn-glycero-3-phosphoethanolamine octadec-11-enoyl -> H+ + Glycerophosphoethanolamine + octadecenoate  (cytosol)

333. Lysophospholipase L2 (2-acylglycerophosphoglycerol, n-C12:0), EC 3.1.1.5
   H2O + 2-Acyl-sn-glycero-3-phosphoglycerol dodecanoyl -> H+ + ddca + Glycerophosphoglycerol  (cytosol)

334. Lysophospholipase L2 (2-acylglycerophosphoglycerol, n-C14:0), EC 3.1.1.5
   H2O + 2-Acyl-sn-glycero-3-phosphoglycerol tetradecanoyl -> H+ + Glycerophosphoglycerol + Myristic acid  (cytosol)

335. Lysophospholipase L2 (2-acylglycerophosphoglycerol, n-C14:1), EC 3.1.1.5
   H2O + 2-Acyl-sn-glycero-3-phosphoglycerol tetradec-7-enoyl -> H+ + Glycerophosphoglycerol + tetradecenoate  (cytosol)

336. Lysophospholipase L2 (2-acylglycerophosphoglycerol, n-C16:0), EC 3.1.1.5
   H2O + 2-Acyl-sn-glycero-3-phosphoglycerol hexadecanoyl -> H+ + Palmitate + Glycerophosphoglycerol  (cytosol)

337. Lysophospholipase L2 (2-acylglycerophosphoglycerol, n-C16:1), EC 3.1.1.5
   H2O + 2-Acyl-sn-glycero-3-phosphoglycerol hexadec-9-enoyl -> H+ + Glycerophosphoglycerol + hexadecenoate  (cytosol)

338. Lysophospholipase L2 (2-acylglycerophosphoglycerol, n-C18:0), EC 3.1.1.5
   H2O + 2-Acyl-sn-glycero-3-phosphoglycerol octadecanoyl -> H+ + ocdca + Glycerophosphoglycerol  (cytosol)

339. Lysophospholipase L2 (2-acylglycerophosphoglycerol, n-C18:1), EC 3.1.1.5
   H2O + 2-Acyl-sn-glycero-3-phosphoglycerol octadec-11-enoyl -> H+ + Glycerophosphoglycerol + octadecenoate  (cytosol)

340. Lysyl-tRNA synthetase, EC 6.1.1.6
   ATP + L-Lysine + H+ + tRNA(Lys) -> PPi + AMP + L-Lysine-tRNA (Lys)  (cytosol)

341. murein L,D-carboxypeptidase (murein5px4p) (periplasm), EC 3.4.17.13
   H2O + two disacharide linked murein units, pentapeptide crosslinked tetrapeptide (A2pm->D-ala) (middle of chain) <-> Ala-Ala + two disacharide linked murein units, tripeptide crosslinked tetrapeptide (A2pm->D-ala) (middle of chain)  (cytosol)

342. murein L,D-carboxypeptidase (murein5p5p) (periplasm), EC 3.4.17.13
   H2O + two linked disacharide pentapeptide murein units (uncrosslinked, middle of chain) <-> Ala-Ala + two linked disacharide pentapeptide and tripeptide murein units (uncrosslinked, middle of chain)  (cytosol)

343. murein L,D-carboxypeptidase (murein5px3p) (periplasm), EC 3.4.17.13
   H2O + two disacharide linked murein units, pentapeptide corsslinked tripeptide (A2pm->A2pm) (middle of chain) <-> Ala-Ala + two disacharide linked murein units, tripeptide crosslinked tripeptide (A2pm->A2pm) (middle of chain)  (cytosol)

344. 5'-nucleotidase (dIMP), EC 3.1.3.5
   H2O + dIMP -> Phosphate + H+ + Deoxyinosine  (cytosol)

345. Nucleoside triphosphate tripolyhydrolase, EC 3.1.5.1
   H2O + GTP -> H+ + Guanosine + Triphosphate  (cytosol)

346. polyphosphate kinase, EC 2.7.4.1
   ATP + Phosphate + H+ <-> ADP + PPi  (cytosol)

347. UDP-N-acetyl-D-glucosamine pyrophosphohydrolase (periplasm), EC 3.6.1.45
   H2O + UDP-N-acetylglucosamine -> UMP + N-Acetyl-D-glucosamine1-phosphate  (cytosol)

348. UDPgalactose pyrophosphohydrolase, EC 3.6.1.45
   H2O + UDP-galactose -> UMP + D-Galactose 1-phosphate  (cytosol)

349. UDP-D-glucuronate pyrophosphohydrolase (periplasm), EC 3.6.1.45
   H2O + UDPglucuronate -> UMP + D-Glucuronate 1-phosphate  (cytosol)

350. L-sorbitol dehydrogenase (L-sorbose-producing), EC 1.1.1.14
   NADH + H+ + L-Sorbose -> NAD + D-Gulitol  (cytosol)

351. 1,4-alpha-glucan branching enzyme, EC 2.4.1.18
   Amylose <-> Glycogen  (cytosol)

352. cpd00155 phosphorylase, EC 2.4.1.1
   Phosphate + H+ + Glycogen <-> Glucose-1-phosphate + glycogen(n-1)  (cytosol)

353. glycogen phosphorylase, EC 2.4.1.1
   Phosphate + H+ + branching glycogen <-> Glucose-1-phosphate + glycogen(n-1)branch  (cytosol)

354. glycogen synthase (ADPGlc), EC 2.4.1.21
   ADPglucose + glycogen(n-1) <-> ADP + Glycogen  (cytosol)

355. 1,4-alpha-glucan branching enzyme (glycogen -> bglycogen), EC 2.4.1.18
   Glycogen <-> branching glycogen  (cytosol)

356. glutamate-5-semialdehyde dehydrogenase, EC 1.2.1.41
   NADH + L-Glutamyl 5-phosphate <-> NAD + Phosphate + L-Glutamate5-semialdehyde  (cytosol)

357. fatty-acid--CoA ligase (n-C26:0), peroxisomal, EC 6.2.1.3
   ATP + CoA + H+ + hexacosanoate -> PPi + AMP + Hexacosanoyl-CoA  (cytosol)

358. fatty-acid--CoA ligase (n-C24:0), peroxisomal, EC 6.2.1.3
   ATP + CoA + H+ + tetracosanoate -> PPi + AMP + Lignoceroyl-CoA  (cytosol)

359. fatty-acid--CoA ligase (octadecynoate), EC 6.2.1.3
   ATP + CoA + H+ + octadecynoate -> PPi + AMP + Octadecynoyl-CoA  (cytosol)

360. biotin synthase, EC 2.8.1.6
   S + Dethiobiotin -> 2 H+ + BIOT  (cytosol)

361. 4-amino-5-hydroxymethyl-2-methylpyrimidine synthetase
   AIR -> Phosphate + Glycolaldehyde + Toxopyrimidine  (cytosol)

362. dihydroxy-acid dehydratase (2,3-dihydroxy-3-methylpentanoate), EC 4.2.1.9
   2,3-Dihydroxy-3-methylvalerate -> H2O + (R)-2-Oxo-3-methylpentanoate  (cytosol)

363. alpha-amylase, EC 3.2.1.1
   Starch <-> Dextrin  (cytosol)

364. alpha-N-arabinofuranosidase, EC 3.2.1.55
   2 H2O + Arabinan <-> 3 L-Arabinose  (cytosol)

365. xylan 1,4-beta-xylosidase, EC 3.2.1.37
   H2O + 1,4-beta-D-Xylan <-> Xylose  (cytosol)

366. fatty-acid--CoA ligase (Iso-C16:1), EC 6.2.1.3
   ATP + CoA + Fatty acid (Iso-C16:1) -> PPi + AMP + Iso-C16:1 CoA  (cytosol)

367. fatty-acid--CoA ligase (anteiso-C17:1), EC 6.2.1.3
   ATP + CoA + Fatty acid (Anteiso-C17:1) -> PPi + AMP + Anteiso-C17:1 CoA  (cytosol)

368. fatty-acid--CoA ligase (Iso-C17:1), EC 6.2.1.3
   ATP + CoA + Fatty acid (Iso-C17:1) -> PPi + AMP + Iso-C17:1 CoA  (cytosol)

369. dCMP deaminase (CMP), EC 3.5.4.12
   H2O + CMP + H+ -> NH3 + UMP  (cytosol)

370. NAD kinase (GTP), EC 2.7.1.23
   NAD + GTP -> NADP + GDP  (cytosol)

371. NAD kinase (dGTP), EC 2.7.1.23
   NAD + dGTP -> NADP + dGDP  (cytosol)

372. NAD kinase (dTTP), EC 2.7.1.23
   NAD + TTP -> NADP + dTDP  (cytosol)

373. cob(I)alamin adenosyltransferase, EC 2.5.1.17
   H2O + ATP + Cbl <-> Phosphate + PPi + Calomide  (cytosol)

374. Phosphatidylserine syntase (Ecoli), EC 2.7.8.8
   L-Serine + CDP-diacylglycerol -> CMP + phosphatidylserine (Ecoli)  (cytosol)

375. Phosphatidylserine decarboxylase (Ecoli), EC 4.1.1.65
   H+ + phosphatidylserine (Ecoli) -> CO2 + Phosphatidylethanolamine (Ecoli)  (cytosol)

376. CDP-glycerol:poly(glycerophosphate) glycerophosphotransferase, EC 2.7.8.12
   45 CDPglycerol + N-Acetyl-beta-D-mannosaminyl-1,4-N-acetyl-D- glucosaminyldiphosphoundecaprenol -> 45 CMP + Prenol-45n teichoic acid  (cytosol)

377. Teichoic acid (unsubstituted) export, EC 3.6.3.40
   Prenol-45n teichoic acid + Peptidoglycan polymer (n-1 subunits) -> Undecaprenylphosphate + glycerol teichoic acid (n=45), linked, unsubstituted  (cytosol)

378. isoheptadecanoyl-phosphatidylserine decarboxylase, EC 4.1.1.65
   CO2 + Diisoheptadecanoylphosphatidylethanolamine -> 2 H+ + Diisoheptadecanoylphosphatidylserine  (cytosol)

379. anteisoheptadecanoyl-phosphatidylserine decarboxylase, EC 4.1.1.65
   CO2 + Dianteisoheptadecanoylphosphatidylethanolamine -> 2 H+ + Dianteisoheptadecanoylphosphatidylserine  (cytosol)

380. isotetradecanoyl-phosphatidylserine decarboxylase, EC 4.1.1.65
   CO2 + Diisotetradecanoylphosphatidylethanolamine -> 2 H+ + Diisotetradecanoylphosphatidylserine  (cytosol)

381. isopentadecanoyl-phosphatidylserine decarboxylase, EC 4.1.1.65
   CO2 + Diisopentadecanoylphosphatidylethanolamine -> 2 H+ + Diisopentadecanoylphosphatidylserine  (cytosol)

382. anteisopentadecanoyl-phosphatidylserine decarboxylase, EC 4.1.1.65
   CO2 + Dianteisopentadecanoylphosphatidylethanolamine -> 2 H+ + Dianteisopentadecanoylphosphatidylserine  (cytosol)

383. isohexadecanoyl-phosphatidylserine decarboxylase, EC 4.1.1.65
   CO2 + Diisohexadecanoylphosphatidylethanolamine -> 2 H+ + Diisohexadecanoylphosphatidylserine  (cytosol)

384. isoheptadecanoyl-Diacylglycerol kinase, EC 2.7.1.107
   ATP + 1,2-Diisoheptadecanoyl-sn-glycerol -> ADP + 1,2-diisoheptadecanoyl-sn-glycerol 3-phosphate  (cytosol)

385. anteisoheptadecanoyl-Diacylglycerol kinase, EC 2.7.1.107
   ATP + 1,2-Dianteisoheptadecanoyl-sn-glycerol -> ADP + 1,2-dianteisoheptadecanoyl-sn-glycerol 3-phosphate  (cytosol)

386. isotetradecanoyl-Diacylglycerol kinase, EC 2.7.1.107
   ATP + 1,2-Diisotetradecanoyl-sn-glycerol -> ADP + 1,2-diisotetradecanoyl-sn-glycerol 3-phosphate  (cytosol)

387. isopentadecanoyl-Diacylglycerol kinase, EC 2.7.1.107
   ATP + 1,2-Diisopentadecanoyl-sn-glycerol -> ADP + 1,2-diisopentadecanoyl-sn-glycerol 3-phosphate  (cytosol)

388. anteisopentadecanoyl-Diacylglycerol kinase, EC 2.7.1.107
   ATP + 1,2-Dianteisopentadecanoyl-sn-glycerol -> ADP + 1,2-dianteisopentadecanoyl-sn-glycerol 3-phosphate  (cytosol)

389. isohexadecanoyl-Diacylglycerol kinase, EC 2.7.1.107
   ATP + 1,2-Diisohexadecanoyl-sn-glycerol -> ADP + 1,2-diisohexadecanoyl-sn-glycerol 3-phosphate  (cytosol)

390. palmitoyl-lipoteichoic acid synthesis (n=24), linked, unsubstituted, EC 2.7.8.12
   24 CDPglycerol + Diglucosyl-1,2 dipalmitoylglycerol -> 24 CMP + Palmitoyllipoteichoic acid (n=24), linked, unsubstituted  (cytosol)

391. myristoyl-lipoteichoic acid synthesis (n=24), linked, unsubstituted, EC 2.7.8.12
   24 CDPglycerol + Diglucosyl-1,2 dimyristoylglycerol -> 24 CMP + Myristoyllipoteichoic acid (n=24), linked, unsubstituted  (cytosol)

392. stearoyl-lipoteichoic acid synthesis (n=24), linked, unsubstituted, EC 2.7.8.12
   24 CDPglycerol + Diglucosyl-1,2 distearoylglycerol -> 24 CMP + Stearoyllipoteichoic acid (n=24), linked, unsubstituted  (cytosol)

393. isoheptadecanoyl-lipoteichoic acid synthesis (n=24), linked, unsubstituted, EC 2.7.8.12
   24 CDPglycerol + Diglucosyl-1,2 diisoheptadecanoylglycerol -> 24 CMP + Isoheptadecanoyllipoteichoic acid (n=24), linked, unsubstituted  (cytosol)

394. anteisoheptadecanoyl-lipoteichoic acid synthesis (n=24), linked, unsubstituted, EC 2.7.8.12
   24 CDPglycerol + Diglucosyl-1,2 dianteisoheptadecanoylglycerol -> 24 CMP + Anteisoheptadecanoyllipoteichoic acid (n=24), linked, unsubstituted  (cytosol)

395. isotetradecanoyl-lipoteichoic acid synthesis (n=24), linked, unsubstituted, EC 2.7.8.12
   24 CDPglycerol + Diglucosyl-1,2 diisotetradecanoylglycerol -> 24 CMP + Isotetradecanoyllipoteichoic acid (n=24), linked, unsubstituted  (cytosol)

396. isopentadecanoyl-lipoteichoic acid synthesis (n=24), linked, unsubstituted, EC 2.7.8.12
   24 CDPglycerol + Diglucosyl-1,2 diisopentadecanoylglycerol -> 24 CMP + Isopentadecanoyllipoteichoic acid (n=24), linked, unsubstituted  (cytosol)

397. anteisopentadecanoyl-lipoteichoic acid synthesis (n=24), linked, unsubstituted, EC 2.7.8.12
   24 CDPglycerol + Diglucosyl-1,2 dianteisopentadecanoylglycerol -> 24 CMP + Anteisopentadecanoyllipoteichoic acid (n=24), linked, unsubstituted  (cytosol)

398. isohexadecanoyl-lipoteichoic acid synthesis (n=24), linked, unsubstituted, EC 2.7.8.12
   24 CDPglycerol + Diglucosyl-1,2 diisohexadecanoylglycerol -> 24 CMP + Isohexadecanoyllipoteichoic acid (n=24), linked, unsubstituted  (cytosol)

399. fatty-acid--CoA ligase (Iso-C14:0), EC 6.2.1.3
   ATP + CoA + H+ + fa1 -> PPi + AMP + Iso-C14:0 CoA  (cytosol)

400. fatty-acid--CoA ligase (anteiso-C15:0), EC 6.2.1.3
   ATP + CoA + H+ + fa4 -> PPi + AMP + Anteiso-C15:0 CoA  (cytosol)

401. fatty-acid--CoA ligase (Iso-C15:0), EC 6.2.1.3
   ATP + CoA + H+ + fa3 -> PPi + AMP + Iso-C15:0 CoA  (cytosol)

402. fatty-acid--CoA ligase (Iso-C16:0), EC 6.2.1.3
   ATP + CoA + H+ + fa6 -> PPi + AMP + Iso-C16:0 CoA  (cytosol)

403. fatty-acid--CoA ligase (anteiso-C17:0), EC 6.2.1.3
   ATP + CoA + H+ + fa12 -> PPi + AMP + Anteiso-C17:0 CoA  (cytosol)

404. fatty-acid--CoA ligase (Iso-C17:0), EC 6.2.1.3
   ATP + CoA + H+ + fa11 -> PPi + AMP + Iso-C17:0 CoA  (cytosol)

405. S-Adenosyl-L-methionine:tRNA (uracil-5-)-methyltransferase, EC 2.1.1.35
   S-Adenosyl-L-methionine + tRNA uridine -> S-Adenosyl-homocysteine + H+ + tRNA containing thymine  (cytosol)

406. S-Adenosyl-L-methionine:tRNA (guanine-N1-)-methyltransferase, EC 2.1.1.31
   S-Adenosyl-L-methionine + tRNA guanine -> S-Adenosyl-homocysteine + H+ + tRNA containing N1-methylguanine  (cytosol)

407. S-Adenosyl-L-methionine:tRNA (guanine-N7-)-methyltransferase, EC 2.1.1.33
   S-Adenosyl-L-methionine + tRNA guanine -> S-Adenosyl-homocysteine + tRNA containing N7-methylguanine  (cytosol)

408. rxn11599, EC 3.5.2.6
   H2O + Penicillin G -> H+ + Benzylpenicilloic acid  (cytosol)

409. D-threonine acetaldehyde-lyase (glycine-forming), EC 4.1.2.42
   D-Threonine -> Glycine + Acetaldehyde  (cytosol)

410. rxn11730, EC 4.1.2.42
   D-Allothreonine -> Glycine + Acetaldehyde  (cytosol)

411. S-Adenosyl-L-methionine:tRNA (uracil-5-)-methyltransferase, EC 2.1.1.35
   S-Adenosyl-L-methionine + tRNA UpsiC -> S-Adenosyl-homocysteine + H+ + tRNA TpsiC  (cytosol)

412. ferrochelatase
   Fe2+ + Protoporphyrin <-> Heme + 2 H+  (cytosol)

413. adenine phosphoribosyltransferase, EC 2.4.2.7
   PPi + AICAR <-> PRPP + C04051  (cytosol)

414. 3-Hydroxybutyryl-CoA-hydratase
   H2O + Crotonyl-CoA <-> 3-Hydroxybutyryl-CoA  (cytosol)

415. 3-Hydroxybutyryl-CoA-reductase
   NAD + 3-Hydroxybutyryl-CoA <-> NADH + H+ + Acetoacetyl-CoA  (cytosol)

416. proline oxidase, EC 1.5.1.2
   L-Proline + Ubiquinone-8 -> H+ + 1-Pyrroline-5-carboxylate + Ubiquinol-8  (cytosol)

417. Spermidine dehydrogenase
   4-Aminobutanal + 1,3-Propanediamine + FADH2 -> H2O + FAD + Spermidine  (cytosol)

418. Peptidoglycan subunit synthesis
   2 Undecaprenyl-diphospho-N-acetylmuramoyl--N-acetylglucosamine-L-ala-D-glu-meso-2-6-diaminopimeloyl-D-ala-D-ala -> 2 H+ + 2 Bactoprenyl diphosphate + two linked disacharide pentapeptide murein units (uncrosslinked, middle of chain)  (cytosol)

419. ATP:N-acetyl-D-hexosamine 1-phosphotransferase, EC 2.7.1.162
   ATP + N-Acetyl-D-hexosamine <-> ADP + N-Acetyl-alpha-D-hexosamine 1-phosphate  (cytosol)

420. [enzyme]-S-sulfanylcysteine:tRNA-uridine sulfurtransferase(ATP-hydrolysing), EC 2.8.1.4
   ATP + tRNA uridine + C15812 <-> PPi + AMP + C15811 + tRNA containing s2U  (cytosol)

421. ATP:[protein]-L-tyrosine O-phosphotransferase (receptor-type), EC 2.7.10.1, 2.7.10.2, 2.7.12.1, 2.7.12.2
   ATP + Protein tyrosine -> ADP + Protein tyrosine phosphate  (cytosol)

422. Protein-tyrosine-phosphate phosphohydrolase, EC 3.1.3.48
   H2O + Protein tyrosine phosphate -> Phosphate + H+ + Protein tyrosine  (cytosol)